Lipoprotein biosynthesis (signal peptide cleavage) in Candidatus Planktophila sulfonica

Class: Protein modification. Proteins placed by automatic annotation (unreviewed entries).

Other members. Genes: lspA (A1sIA56_02765, A0A249KGB5)
